Heme O biosynthesis in Nocardioides oleivorans

Class: Porphyrin-containing compound metabolism. Proteins placed by automatic annotation (unreviewed entries).

Sub-pathway: heme O from protoheme
Step 1 of 1: heme o synthase (EC 2.5.1.141). Genes: ctaB (EUA93_20415, A0A4Q2RRX8)
  heme b + (2E,6E)-farnesyl diphosphate + H2O = Fe(II)-heme o + diphosphate [RHEA:28070]
